Tetrahydrofolate biosynthesis in Novipirellula artificiosorum

Class: Cofactor biosynthesis. Proteins placed by automatic annotation (unreviewed entries).

Sub-pathway: 5,6,7,8-tetrahydrofolate from 7,8-dihydrofolate
Step 1 of 1: dihydrofolate reductase (EC 1.5.1.3). Genes: dhfrIII (Poly41_43890, A0A5C6DAP4)
  (6S)-5,6,7,8-tetrahydrofolate + NADP(+) = 7,8-dihydrofolate + NADPH + H(+) [RHEA:15009]

Not placed at a step:
Other members. Genes: folK (Poly41_29330, A0A5C6DRG8)
